XMP biosynthesis via de novo pathway in Anaeromicrobium sediminis

Class: Purine metabolism. Proteins placed by automatic annotation (unreviewed entries).

Sub-pathway: XMP from IMP
Step 1 of 1: IMP dehydrogenase (EC 1.1.1.205). Genes: guaB (CCE28_10560, A0A267MIM2)
  IMP + NAD(+) + H2O = XMP + NADH + H(+) [RHEA:11708]
